Pathway: Methane metabolism - Candidatus Vallotiella adelgis
KEGG pathway vcv00680
Organism: Candidatus Vallotiella adelgis (Prokaryotes > Bacteria > Betaproteobacteria > Vallotiella)
The steps and any description are KEGG's general ones. This genome's genes are matched to them by orthology.
Class: Metabolism > Energy metabolism

Methane is metabolized principally by methanotrophs and methanogens in the global carbon cycle. Methanotrophs consume methane as the only source of carbon, while methanogens produce methane as a metabolic byproduct. Methylotrophs, which are microorganisms that can obtain energy for growth by oxidizing one-carbon compounds, such as methanol and methane, are situated between methanotrophs and methanogens. Methanogens can obtain energy for growth by converting a limited number of substrates to methane under anaerobic conditions. Three types of methanogenic pathways are known: CO2 to methane, methanol to methane, and acetate to methane. Methanogens use 2-mercaptoethanesulfonate (CoM; coenzyme M) as the terminal methyl carrier in methanogenesis and have four enzymes for CoM biosynthesis. Coenzyme B-Coenzyme M heterodisulfide reductase (Hdr), requiring for the final reaction steps of methanogenic pathway, is divided into two types: cytoplasmic HdrABC in most methanogens and membrane-bound HdrED in Methanosarcina species. In methanotrophs and methyltrophs methane is oxidized to form formaldehyde, which is at the diverging point for further oxidation to CO2 for energy source and assimilation for biosynthesis. There are three pathways that convert formaldehyde to C2 or C3 compounds: serine pathway, ribulose monophosphate pathway, and xylulose monophosphate pathway. The first two pathways are found in prokaryotes and the third is found in yeast. As a special case of methylotrophs, various amines can be used as carbon sources in trimethylamine metabolism.

Formaldehyde assimilation, xylulose monophosphate pathway (module M00344, partly present)
1. Formaldehyde => Glycerone. Reaction R01440. No gene is listed for this step.
2. Glycerone => Glycerone phosphate. Reaction R01011. No gene is listed for this step.
3. Glycerone phosphate <=> D-Fructose 1,6-bisphosphate. D-Fructose 1,6-bisphosphate <=> Glycerone phosphate + D-Glyceraldehyde 3-phosphate (R01068, EC 4.1.2.13). Catalysed by fructose-bisphosphate aldolase, class II: cbbA (GJV44_00751).
4. D-Fructose 1,6-bisphosphate => D-Fructose 6-phosphate. D-Fructose 1,6-bisphosphate + H2O <=> D-Fructose 6-phosphate + Orthophosphate (R00762, EC 3.1.3.11). Catalysed by fructose-1,6-bisphosphatase I: fbp (GJV44_00319).

Further reactions
* Glycine => L-Serine. 5,10-Methylenetetrahydrofolate + Glycine + H2O <=> Tetrahydrofolate + L-Serine (R00945, EC 2.1.2.1). Catalysed by glycine hydroxymethyltransferase: glyA1 (GJV44_00608).
* 2-Phospho-D-glycerate <=> Phosphoenolpyruvate. 2-Phospho-D-glycerate <=> Phosphoenolpyruvate + H2O (R00658, EC 4.2.1.11). Catalysed by enolase 1/2/3: eno (GJV44_00577).
* Oxaloacetate => (S)-Malate. (S)-Malate + NAD+ <=> Oxaloacetate + NADH + H+ (R00342, EC 1.1.1.37). Catalysed by malate dehydrogenase: mdh (GJV44_00638).
* (2R)-3-Sulfolactate => 3-Sulfopyruvate. (2R)-3-Sulfolactate + NAD+ <=> 3-Sulfopyruvate + NADH + H+ (R07136, EC 1.1.1.37). Catalysed by malate dehydrogenase: mdh.
* 3-Phospho-D-glycerate => 3-Phosphonooxypyruvate. 3-Phospho-D-glycerate + NAD+ <=> 3-Phosphonooxypyruvate + NADH + H+ (R01513, EC 1.1.1.95). Catalysed by D-3-phosphoglycerate dehydrogenase / 2-oxoglutarate reductase: ghrB (GJV44_00911).
* L-Serine => 5,10-Methylenetetrahydromethanopterin. L-Serine + 5,6,7,8-Tetrahydromethanopterin <=> 5,10-Methylenetetrahydromethanopterin + Glycine + H2O (R09099, EC 2.1.2.1). Catalysed by glycine hydroxymethyltransferase: glyA1.
* 2-Phospho-D-glycerate <=> 3-Phospho-D-glycerate (R01518, EC 5.4.2.11). Catalysed by 2,3-bisphosphoglycerate-dependent phosphoglycerate mutase: gpmA (GJV44_00832).
